A KEGG organism pathway
Organism: Nomascus leucogenys (northern white-cheeked gibbon) (Eukaryotes > Animals > Mammals > Primates)
Projected from a reference pathway through KEGG orthologs, so not all of it need apply to this organism.

Interactions and regulation (reference wiring, genes placed by orthology):
  2-5A activates OAS1/OAS3/OAS2 and RNASEL.
  RIGI activates MAVS.
  MAVS indirectly activates CHUK/IKBKB/IKBKG.
  MAVS binds TRAF3.
  TRAF3 indirectly activates the complex of TBK1 + IKBKE.
  The complex of TBK1 + IKBKE activates IRF3/IRF7 by phosphorylation.
  IRF3/IRF7 induces expression of IFNA8 group (IFNA8, IFNA2, IFNA6, IFNB1, 100594907 [IFNA], 100595932 [IFNA], 100596946 [IFNA], 100597288 [IFNA], 100597620 [IFNA], 100597957 [IFNA], 100598307 [IFNA]), IFNG, TNF and CXCL10.
  CHUK/IKBKB/IKBKG phosphorylates NFKBIA.
  NFKB1/RELA dissociates from NFKBIA.
  NFKB1/RELA induces expression of TNF and CXCL10.
  EIF2AK2 activates IFIT1B/IFIT1 and EIF2S1.
  EIF2AK2 activates CHUK/IKBKB/IKBKG by phosphorylation.
  IFIT1B/IFIT1 inhibits EIF3E.
  TLR3 activates TICAM1.
  TICAM1 activates TRAF3 and the complex of TRAF6 + RIPK1.
  IFNA8 group activates the complex of IFNAR1 + IFNAR2.
  The complex of IFNAR1 + IFNAR2 binds JAK1/TYK2.
  JAK1/TYK2 activates STAT1/STAT2 by phosphorylation.
  STAT1/STAT2 binds IRF9.
  IRF9 induces expression of OAS1/OAS3/OAS2, EIF2AK2, IFIT1B/IFIT1, IRF7, MX1/MX2 and RSAD2.
  SOCS3 inhibits STAT1/STAT2.
  EGF activates EGFR.
  EGFR binds GRB2.
  GRB2 binds SOS1/SOS2.
  SOS1/SOS2 activates HRAS/KRAS/NRAS.
  HRAS/KRAS/NRAS activates BRAF/RAF1/ARAF.
  BRAF/RAF1/ARAF activates MAP2K1/MAP2K2.
  MAP2K1/MAP2K2 activates MAPK3/MAPK1 by phosphorylation.
  PIK3R3 group (PIK3R3, PIK3R2, PIK3R1, PIK3CD, PIK3CB, PIK3CA) activates Phosphatidylinositol-3,4,5-trisphosphate.
  Phosphatidylinositol-3,4,5-trisphosphate activates AKT1/AKT2/AKT3 by phosphorylation.
  AKT1/AKT2/AKT3 inhibits GSK3B, BAD and CDKN1A by phosphorylation.
  GSK3B inhibits CTNNB1.
  PPP2R1A group (PPP2R1A, PPP2R1B, PPP2R2C, PPP2R2A, PPP2R2B, PPP2R2D, PPP2CB, PPP2CA) indirectly inhibits STAT1/STAT2.
  PIAS1 inhibits STAT1/STAT2.
  YWHAZ group (YWHAZ, YWHAB, YWHAQ, YWHAE, YWHAH, YWHAG, 100583245 [YWHAE]) inhibits BRAF/RAF1/ARAF.
  TNF activates TNFRSF1A.
  TNFRSF1A binds TRADD.
  TRADD activates TRAF2 and FADD.
  TRAF2 indirectly activates CHUK/IKBKB/IKBKG.
  CHUK/IKBKB/IKBKG activates NFKBIA.
  FADD activates CASP8.
  CASP8 activates BID and CASP3.
  BID activates BAX and BAK1.
  BAK1 activates 100580069 [CYC] group (100580069 [CYC], 100598207 [CYC], 100599727 [CYC], 100600457 [CYC], 100603746 [CYC], 100604294 [CYC], 101179576 [CYC]).
  100580069 [CYC] group activates CASP9.
  CASP9 activates CASP3.
  BAX activates 100580069 [CYC] group.
  TP53 induces expression of CDKN1A.
  CDKN1A inhibits CDK2/CDK4/CDK6.
  CDK2/CDK4/CDK6 activates RB1.
  RB1 dissociates from E2F1/E2F2/E2F3.
  PSME3 activates the complex of RXRA + NR1H3.
  The complex of RXRA + NR1H3 induces expression of CCND1, CDK4 and MYC.
  The complex of RXRA + PPARA induces expression of CCND1, CDK4 and MYC.
  FASLG activates FAS.
  FAS activates FADD.
  CFLAR inhibits CASP8.
  APAF1 binds CASP9.

Genes:
  PIK3CD (100580872): phosphatidylinositol 4,5-bisphosphate 3-kinase catalytic subunit delta isoform isoform X1 [K00922; EC 2.7.1.153]
  PIK3CB (100584384): phosphatidylinositol 4,5-bisphosphate 3-kinase catalytic subunit beta isoform isoform X1 [K00922; EC 2.7.1.153]
  PIK3CA (100588218): phosphatidylinositol 4,5-bisphosphate 3-kinase catalytic subunit alpha isoform [K00922; EC 2.7.1.153]
  RNASEL (100604656): ribonuclease L [K01165]
  APAF1 (100590369): apoptotic protease-activating factor 1 isoform X1 [K02084]
  CDK4 (100594967): cyclin-dependent kinase 4 [K02089; EC 2.7.11.22]
  CDK6 (100602542): cyclin-dependent kinase 6 [K02091; EC 2.7.11.22]
  CTNNB1 (100583002): catenin beta-1 isoform X1 [K02105]
  BAD (101178725): bcl2-associated agonist of cell death [K02158]
  BAX (100593013): apoptosis regulator BAX isoform X1 [K02159]
  CASP3 (100585064): caspase-3 isoform X3 [K02187; EC 3.4.22.56]
  CDK2 (100592796): cyclin-dependent kinase 2 [K02206; EC 2.7.11.22]
  FADD (100607557): FAS-associated death domain protein [K02373]
  NFKB1 (100581655): nuclear factor NF-kappa-B p105 subunit isoform X1 [K02580]
  PIK3R3 (100591270): phosphatidylinositol 3-kinase regulatory subunit gamma isoform X1 [K02649]
  PIK3R2 (100599301): phosphatidylinositol 3-kinase regulatory subunit beta [K02649]
  PIK3R1 (100605788): phosphatidylinositol 3-kinase regulatory subunit alpha isoform X1 [K02649]
  HRAS (100595274): GTPase HRas isoform X1 [K02833]
  RIPK1 (100599272): receptor-interacting serine/threonine-protein kinase 1 isoform X1 [K02861; EC 2.7.11.1]
  GSK3B (100606885): glycogen synthase kinase-3 beta isoform X1 [K03083; EC 2.7.11.26]
  SOS1 (100590165): son of sevenless homolog 1 isoform X1 [K03099]
  SOS2 (100600495): LOW QUALITY PROTEIN: son of sevenless homolog 2 [K03099]
  TNF (100583968): tumor necrosis factor [K03156]
  TNFRSF1A (100581749): tumor necrosis factor receptor superfamily member 1A isoform X4 [K03158]
  TRADD (100607674): tumor necrosis factor receptor type 1-associated DEATH domain protein isoform X1 [K03171]
  TRAF2 (100590721): TNF receptor-associated factor 2 isoform X2 [K03173; EC 2.3.2.27]
  TRAF3 (100606382): TNF receptor-associated factor 3 isoform X1 [K03174]
  TRAF6 (100595327): TNF receptor-associated factor 6 isoform X1 [K03175; EC 2.3.2.27]
  EIF2S1 (100587728): eukaryotic translation initiation factor 2 subunit 1 [K03237]
  EIF3E (100582995): eukaryotic translation initiation factor 3 subunit E [K03250]
  PPP2R1A (100598916): serine/threonine-protein phosphatase 2A 65 kDa regulatory subunit A alpha isoform [K03456]
  PPP2R1B (100605248): LOW QUALITY PROTEIN: serine/threonine-protein phosphatase 2A 65 kDa regulatory subunit A beta isoform [K03456]
  PPP2R2C (100583131): protein phosphatase 2, regulatory subunit B, gamma isoform X5 [K04354]
  PPP2R2A (100583311): serine/threonine-protein phosphatase 2A 55 kDa regulatory subunit B alpha isoform isoform X1 [K04354]
  PPP2R2B (100584267): serine/threonine-protein phosphatase 2A 55 kDa regulatory subunit B beta isoform isoform X2 [K04354]
  PPP2R2D (100585667): serine/threonine-protein phosphatase 2A 55 kDa regulatory subunit B delta isoform isoform X1 [K04354]
  EGF (100588963): pro-epidermal growth factor isoform X1 [K04357]
  EGFR (100597255): epidermal growth factor receptor isoform X1 [K04361; EC 2.7.10.1]
  GRB2 (100588468): growth factor receptor-bound protein 2 [K04364]
  BRAF (100582848): serine/threonine-protein kinase B-raf isoform X2 [K04365; EC 2.7.11.1]
  RAF1 (100582599): RAF proto-oncogene serine/threonine-protein kinase isoform X1 [K04366; EC 2.7.11.1]
  MAP2K1 (100579506): dual specificity mitogen-activated protein kinase kinase 1 [K04368; EC 2.7.12.2]
  MAP2K2 (100591827): dual specificity mitogen-activated protein kinase kinase 2 [K04369; EC 2.7.12.2]
  MAPK3 (100584480): mitogen-activated protein kinase 3 [K04371; EC 2.7.11.24]
  MAPK1 (100600574): mitogen-activated protein kinase 1 [K04371; EC 2.7.11.24]
  MYC (100589322): myc proto-oncogene protein [K04377]
  PPP2CB (100585393): serine/threonine-protein phosphatase 2A catalytic subunit beta isoform [K04382; EC 3.1.3.16]
  PPP2CA (100596525): serine/threonine-protein phosphatase 2A catalytic subunit alpha isoform [K04382; EC 3.1.3.16]
  FASLG (100597719): tumor necrosis factor ligand superfamily member 6 isoform X1 [K04389]
  FAS (100580318): tumor necrosis factor receptor superfamily member 6 isoform X1 [K04390]
  CASP8 (100586183): caspase-8 isoform X1 [K04398; EC 3.4.22.61]
  CASP9 (100597173): caspase-9 isoform X1 [K04399; EC 3.4.22.62]
  TP53 (100583326): cellular tumor antigen p53 [K04451]
  AKT1 (100587109): RAC-alpha serine/threonine-protein kinase [K04456; EC 2.7.11.1]
  AKT2 (100587864): RAC-beta serine/threonine-protein kinase isoform X1 [K04456; EC 2.7.11.1]
  AKT3 (100604331): RAC-gamma serine/threonine-protein kinase isoform X1 [K04456; EC 2.7.11.1]
  CHUK (100596225): inhibitor of nuclear factor kappa-B kinase subunit alpha isoform X1 [K04467; EC 2.7.11.10]
  CCND1 (100605736): G1/S-specific cyclin-D1 [K04503]
  IFNG (100583022): interferon gamma [K04687]
  STAT3 (100598877): signal transducer and activator of transcription 3 isoform X1 [K04692]
  IRF9 (100602600): interferon regulatory factor 9 [K04693]
  SOCS3 (115838359): suppressor of cytokine signaling 3 [K04696]
  PIAS1 (100586725): E3 SUMO-protein ligase PIAS1 [K04706; EC 2.3.2.-]
  CFLAR (100589650): CASP8 and FADD-like apoptosis regulator isoform X2 [K04724]
  BID (100580571): BH3-interacting domain death agonist [K04726]
  NFKBIA (100599351): NF-kappa-B inhibitor alpha [K04734]
  RELA (100588439): transcription factor p65 [K04735]
  IFNAR1 (100583382): interferon alpha/beta receptor 1 [K05130]
  IFNAR2 (100599809): interferon alpha/beta receptor 2 isoform X1 [K05131]
  TLR3 (100593360): toll-like receptor 3 [K05401]
  TBK1 (100582856): serine/threonine-protein kinase TBK1 [K05410; EC 2.7.11.10]
  IRF3 (100603099): interferon regulatory factor 3 isoform X1 [K05411]
  100594907: interferon alpha-1/13 [K05414]
  IFNA8 (100595254): interferon alpha-8 [K05414]
  IFNA2 (100595585): interferon alpha-2 [K05414]
  100595932: interferon alpha-1/13 [K05414]
  IFNA6 (100596272): interferon alpha-6 [K05414]
  100596946: interferon alpha-5 [K05414]
  100597288: interferon alpha-14 [K05414]
  100597620: interferon alpha-4 [K05414]
  100597957: interferon alpha-10-like [K05414]
  100598307: interferon alpha-10 [K05414]
  IFNB1 (100598986): interferon beta [K05415]
  TICAM1 (100588929): TIR domain-containing adapter molecule 1 [K05842]
  CLDN2 (100579352): claudin-2 [K06087]
  CLDN1 (100580330): claudin-1 [K06087]
  CLDN23 (100581619): claudin-23 [K06087]
  CLDN22 (100582068): claudin-22 [K06087]
  CLDN24 (100582745): putative claudin-24 [K06087]
  CLDN5 (100583701): claudin-5 [K06087]
  CLDN9 (100586289): claudin-9 [K06087]
  CLDN6 (100586632): claudin-6 [K06087]
  CLDN7 (100588826): claudin-7 isoform X1 [K06087]
  CLDN4 (100588998): claudin-4 [K06087]
  CLDN3 (100590243): claudin-3 [K06087]
  CLDN25 (100591337): LOW QUALITY PROTEIN: putative claudin-25 [K06087]
  CLDN15 (100596588): claudin-15 isoform X1 [K06087]
  CLDN10 (100596925): claudin-10 isoform X1 [K06087]
  CLDN14 (100597091): claudin-14 [K06087]
  CLDN17 (100597196): claudin-17 [K06087]
  CLDN8 (100597536): claudin-8 [K06087]
  CLDN20 (100598950): claudin-20 [K06087]
  CLDN16 (100600203): claudin-16 [K06087]
  CLDN11 (100600877): claudin-11 [K06087]
  CLDN12 (100601876): claudin-12 [K06087]
  CLDN18 (100606792): claudin-18 isoform X2 [K06087]
  CLDN34 (100606879): claudin-34 [K06087]
  101176801: claudin-6-like [K06087]
  OCLN (100583496): occludin [K06088]
  CD81 (100601600): CD81 antigen [K06508]
  RB1 (100588629): retinoblastoma-associated protein [K06618]
  E2F3 (100594018): transcription factor E2F3 isoform X1 [K06620]
  CDKN1A (100599083): cyclin-dependent kinase inhibitor 1 [K06625]
  100583245: 14-3-3 protein epsilon-like [K06630]
  YWHAE (100600918): 14-3-3 protein epsilon isoform X1 [K06630]
  PSME3 (100605856): proteasome activator complex subunit 3 isoform X1 [K06698]
  IKBKB (100588081): inhibitor of nuclear factor kappa-B kinase subunit beta isoform X1 [K07209; EC 2.7.11.10]
  IKBKG (100603768): NF-kappa-B essential modulator isoform X1 [K07210]
  IKBKE (100605137): inhibitor of nuclear factor kappa-B kinase subunit epsilon [K07211; EC 2.7.11.10]
  PPARA (100602258): peroxisome proliferator-activated receptor alpha isoform X1 [K07294]
  KRAS (100593773): GTPase KRas isoform X1 [K07827]
  NRAS (100592103): GTPase NRas [K07828]
  RXRA (100585339): retinoic acid receptor RXR-alpha isoform X1 [K08524]
  NR1H3 (100605954): oxysterols receptor LXR-alpha isoform X1 [K08536]
  100580069: cytochrome c [K08738]
  100598207: cytochrome c [K08738]
  100599727: cytochrome c [K08738]
  100600457: cytochrome c [K08738]
  100603746: cytochrome c [K08738]
  100604294: cytochrome c [K08738]
  101179576: cytochrome c [K08738]
  ARAF (100595311): serine/threonine-protein kinase A-Raf [K08845; EC 2.7.11.1]
  E2F2 (100583853): transcription factor E2F2 [K09389]
  IRF7 (100605304): interferon regulatory factor 7 [K09447]
  JAK1 (100588162): tyrosine-protein kinase JAK1 isoform X1 [K11217; EC 2.7.10.2]
  TYK2 (100595901): non-receptor tyrosine-protein kinase TYK2 isoform X1 [K11219; EC 2.7.10.2]
  STAT1 (100596344): signal transducer and activator of transcription 1-alpha/beta [K11220]
  STAT2 (100585171): signal transducer and activator of transcription 2 isoform X1 [K11221]
  LDLR (100591481): low-density lipoprotein receptor [K12473]
  RIGI (100587393): LOW QUALITY PROTEIN: probable ATP-dependent RNA helicase DDX58 [K12646; EC 5.6.2.6]
  MAVS (100597283): mitochondrial antiviral signaling protein [K12648]
  CXCL10 (100599244): C-X-C motif chemokine 10 [K12671]
  100602794: scavenger receptor class B member 1 isoform X5 [K13885]
  BAK1 (100588483): bcl-2 homologous antagonist/killer isoform X1 [K14021]
  OAS1 (100587554): 2'-5'-oligoadenylate synthase 1 isoform X1 [K14216; EC 2.7.7.84]
  OAS3 (100587890): 2'-5'-oligoadenylate synthase 3 [K14216; EC 2.7.7.84]
  OAS2 (100588209): 2'-5'-oligoadenylate synthase 2 isoform X1 [K14216; EC 2.7.7.84]
  IFIT1B (100584643): interferon-induced protein with tetratricopeptide repeats 1 [K14217]
  IFIT1 (100585530): interferon-induced protein with tetratricopeptide repeats 1 [K14217]
  MX1 (100596619): interferon-induced GTP-binding protein Mx1 [K14754]
  MX2 (100598774): interferon-induced GTP-binding protein Mx2 [K14754]
  RSAD2 (100599419): radical S-adenosyl methionine domain-containing protein 2 [K15045]
  EIF2AK2 (100579484): interferon-induced, double-stranded RNA-activated protein kinase [K16195; EC 2.7.11.1]
  YWHAZ (100596460): 14-3-3 protein zeta\/delta isoform X1 [K16197]
  YWHAB (100598365): 14-3-3 protein beta\/alpha isoform X2 [K16197]
  YWHAQ (100605817): 14-3-3 protein theta [K16197]
  YWHAH (100592606): 14-3-3 protein eta [K16198]
  YWHAG (100600999): 14-3-3 protein gamma [K16198]
  E2F1 (100601097): transcription factor E2F1 [K17454]

This pathway is Hepatitis C - Nomascus leucogenys (northern white-cheeked gibbon).
KEGG pathway nle05160
Class: Human Diseases > Infectious disease: viral
